One subsystem of KBase model GCF_001305655.1, a genome-scale metabolic model of Halanaeroarchaeum sulfurireducens: 6 reactions and 9 genes.
The model file names no subsystems; reactions are grouped by the subsystem or pathway that their identifiers have in BiGG, VMH, KEGG or MetaCyc, so a group may be only a fragment of its pathway.

1. hydrogenase (ubiquinone-8: 2 protons), EC 1.18.99.1
   2 H+ [cytosol] + H2 [cytosol] + Ubiquinone-8 [cytosol] => 2 H+ [extracellular space] + Ubiquinol-8 [cytosol]
   Genes: HLASA_RS07140

2. succinate dehyrdogenase
   FADH2 + Ubiquinone-8 => FAD + H+ + Ubiquinol-8  (cytosol)
   Genes: (HLASA_RS07630 and HLASA_RS07625) or HLASA_RS07620

3. NADH dehydrogenase (demethylmenaquinone-8 & 2.8 protons), EC 1.6.5.3
   NADH [cytosol] + 3.8 H+ [cytosol] + 2-Demethylmenaquinone 8 [cytosol] <=> NAD [cytosol] + 2.8 H+ [extracellular space] + 2-Demethylmenaquinol 8 [cytosol]
   Genes: HLASA_RS06110

4. NADH dehydrogenase (menaquinone-8 & 2 protons), EC 1.6.5.3
   NADH [cytosol] + 3 H+ [cytosol] + Menaquinone 8 [cytosol] => NAD [cytosol] + 2 H+ [extracellular space] + Menaquinol 8 [cytosol]
   Genes: HLASA_RS06110

5. cytochrome oxidase bd (menaquinol-8: 2 protons)
   0.5 O2 [cytosol] + 2 H+ [cytosol] + Menaquinol 8 [cytosol] => H2O [cytosol] + 2 H+ [extracellular space] + Menaquinone 8 [cytosol]
   Genes: HLASA_RS07140 or HLASA_RS07135 or sdhC

6. glycerol-3-phosphate dehydrogenase (menaquinone-8), EC 1.1.99.5
   Glycerol-3-phosphate + Menaquinone 8 => Glycerone-phosphate + Menaquinol 8  (cytosol)
   Genes: glpB and glpA

Genes: HLASA_RS07140, HLASA_RS07630, HLASA_RS07625, HLASA_RS07620, HLASA_RS06110, glpB, glpA, HLASA_RS07135, sdhC

Subsystem: Oxidative Phosphorylation